EMBL GEMs Actinomyces glycerinitolerans: Histidine metabolism
Organism: Actinomyces glycerinitolerans
10 reactions and 10 genes.
The model file names no subsystems; reactions are grouped by the subsystem or pathway that their identifiers have in BiGG, VMH, KEGG or MetaCyc, so a group may be only a fragment of its pathway.

- ATP + Alpha-D-Ribose 5-phosphate <=> AMP + H+ + 5-Phospho-alpha-D-ribose 1-diphosphate in the cytosol. Phosphoribosylpyrophosphate synthetase (EC 2.7.6.1), encoded by WP_073328309.1.
- ATP + 5-Phospho-alpha-D-ribose 1-diphosphate => Diphosphate + 1-(5-Phosphoribosyl)-ATP in the cytosol. ATP phosphoribosyltransferase (EC 2.4.2.17), encoded by WP_073332221.1.
- H2O + 1-(5-Phosphoribosyl)-ATP => H+ + Diphosphate + 1-(5-Phosphoribosyl)-AMP in the cytosol. Phosphoribosyl-ATP pyrophosphatase (EC 3.6.1.31), encoded by WP_073332223.1.
- H2O + 1-(5-Phosphoribosyl)-AMP => 1-(5-Phosphoribosyl)-5-[(5-phosphoribosylamino)methylideneamino]imidazole-4-carboxamide in the cytosol. Phosphoribosyl-AMP cyclohydrolase (EC 3.5.4.19), encoded by WP_073332483.1.
- 1-(5-Phosphoribosyl)-5-[(5-phosphoribosylamino)methylideneamino]imidazole-4-carboxamide <=> 5-[(5-phospho-1-deoxyribulos-1-ylamino)methylideneamino]-1-(5-phosphoribosyl)imidazole-4-carboxamide in the cytosol. 1-(5-phosphoribosyl)-5-[(5-phosphoribosylamino)methylideneamino)imidazole-4-carboxamide isomerase (EC 5.3.1.16), encoded by WP_073333152.1.
- L-Glutamine + 5-[(5-phospho-1-deoxyribulos-1-ylamino)methylideneamino]-1-(5-phosphoribosyl)imidazole-4-carboxamide => 5-Amino-1-(5-Phospho-D-ribosyl)imidazole-4-carboxamide + D-erythro-1-(Imidazol-4-yl)glycerol 3-phosphate + L-Glutamate + H+ in the cytosol. Imidazole-glycerol-3-phosphate synthase (EC 4.1.3.-), encoded by WP_073332486.1.
- D-erythro-1-(Imidazol-4-yl)glycerol 3-phosphate => H2O + 3-(Imidazol-4-yl)-2-oxopropyl phosphate in the cytosol. Imidazoleglycerol-phosphate dehydratase (EC 4.2.1.19), encoded by WP_073333146.1.
- L-Glutamate + 3-(Imidazol-4-yl)-2-oxopropyl phosphate => 2-Oxoglutarate + L-Histidinol phosphate in the cytosol. Histidinol-phosphate transaminase (EC 2.6.1.9), encoded by WP_073333144.1 or WP_073333697.1.
- H2O + L-Histidinol phosphate => L-Histidinol + Phosphate in the cytosol. Histidinol-phosphatase (EC 3.1.3.15), no gene assigned.
- H2O + L-Histidinol + 2 NAD+ => 3 H+ + L-Histidine + 2 NADH in the cytosol. Histidinol dehydrogenase (EC 1.1.1.23), encoded by WP_073333284.1.

Genes: WP_073332221.1, WP_073333284.1, WP_073333144.1, WP_073333697.1, WP_073332486.1, WP_073333146.1, WP_073332483.1, WP_073332223.1, WP_073333152.1, WP_073328309.1